Pyridoxal 5'-phosphate salvage in Meleagris gallopavo

Class: Cofactor metabolism. Proteins placed by automatic annotation (unreviewed entries).

Sub-pathway: pyridoxal 5'-phosphate from pyridoxal
Step 1 of 1: pyridoxal kinase (EC 2.7.1.35). Genes: PDXK (G1NP27)
  pyridoxal + ATP = pyridoxal 5'-phosphate + ADP + H(+) [RHEA:10224]
  pyridoxamine + ATP = pyridoxamine 5'-phosphate + ADP + H(+) [RHEA:25104]
  pyridoxine + ATP = pyridoxine 5'-phosphate + ADP + H(+) [RHEA:25108]
Step 1 of 1: pyridoxal kinase (EC 2.7.1.35). Genes: PDXK (A0A803YDQ2)
  pyridoxal + ATP = pyridoxal 5'-phosphate + ADP + H(+) [RHEA:10224]
  pyridoxine + ATP = pyridoxine 5'-phosphate + ADP + H(+) [RHEA:25108]
  pyridoxamine + ATP = pyridoxamine 5'-phosphate + ADP + H(+) [RHEA:25104]

Not placed at a step:
Other members. Genes: PNPO (G1MUQ4)
